Ascorbate and aldarate metabolism - Afipia carboxidovorans OM4
KEGG pathway oco00053
Organism: Afipia carboxidovorans OM4 (Prokaryotes > Bacteria > Alphaproteobacteria > Afipia)
Genes are placed on KEGG's reference pathway by orthology. The organism may not use every step.
Class: Metabolism > Carbohydrate metabolism

UDP-GlcA/GalA biosynthesis, UDP-Glc => UDP-GlcA => UDP-GalA (module M00999, complete in this genome)
1. UDP-glucose => UDP-glucuronate. UDP-glucose + H2O + 2 NAD+ <=> UDP-glucuronate + 2 NADH + 2 H+ (R00286, EC 1.1.1.22). Catalysed by UDPglucose 6-dehydrogenase: rkpK1 (OCA4_c05760), rkpK2 (OCA4_c19060).
2. UDP-glucuronate <=> UDP-D-galacturonate (R01385, EC 5.1.3.6). Catalysed by UDP-glucuronate 4-epimerase: OCA4_c26380.

Further reactions
- D-Glucuronolactone <=> D-Glucarate. D-Glucuronolactone + NAD+ + 2 H2O <=> D-Glucarate + NADH + H+ (R02957, EC 1.2.1.3). Catalysed by aldehyde dehydrogenase (NAD+): dhaS (OCA4_c28660).
- 2,5-Dioxopentanoate <=> 2-Oxoglutarate. 2,5-Dioxopentanoate + NADP+ + H2O <=> 2-Oxoglutarate + NADPH + H+ (R00264, EC 1.2.1.3). Catalysed by aldehyde dehydrogenase (NAD+): dhaS.

Modules complete in this genome
- UDP-GlcA/GalA biosynthesis, UDP-Glc => UDP-GlcA => UDP-GalA (M00999)
